Peptidoglycan biosynthesis in unclassified Fusobacterium (metagenomic species pangenome msp_1861)
Subsystem of Gut microbiome atlas model msp_1861, a genome-scale metabolic model of unclassified Fusobacterium (metagenomic species pangenome msp_1861). It holds 8 reactions.
The model file names no subsystems; reactions are grouped by the subsystem or pathway that their identifiers have in BiGG, VMH, KEGG or MetaCyc, so a group may be only a fragment of its pathway.

reaction | equation | compartment | EC | gene rule | PMID
rxn03140: UDP-N-acetylmuramoyl-L-alanyl-D-glutamyl-L-lysine:alanyl-D-alanine | ATP + Ala-Ala + UDP-N-acetylmuramoyl-L-alanyl-D-glutamyl-L-lysine -> ADP + Phosphate + H+ + UDP-N-acetylmuramoyl-L-alanyl-D-glutamyl-L-lysyl-D-alanyl-D-alanine | cytosol | 6.3.2.10 | - | -
rxn03141: UDP-N-acetylmuramoyl-L-alanyl-D-glutamyl-L-lysine:alanyl-D-alanine | ATP + Ala-Ala + UDP-N-acetylmuramoyl-L-alanyl-gamma-D-glutamyl-L-lysine -> ADP + Phosphate + H+ + UDPMurAc(oyl-L-Ala-D-gamma-Glu-L-Lys-D-Ala-D-Ala) | cytosol | 6.3.2.10 | - | -
rxn03903: UDPMurAc(oyl-L-Ala-D-gamma-Glu-L-Lys-D-Ala-D-Ala):undecaprenyl- | Undecaprenylphosphate + UDPMurAc(oyl-L-Ala-D-gamma-Glu-L-Lys-D-Ala-D-Ala) <-> UMP + MurAc(oyl-L-Ala-D-gamma-Glu-L-Lys-D-Ala-D-Ala)-diphospho- undecaprenol | cytosol | 2.7.8.13 | - | -
rxn03904: UDPMurAc(oyl-L-Ala-D-gamma-Glu-L-Lys-D-Ala-D-Ala):undecaprenyl- | Undecaprenylphosphate + UDP-N-acetylmuramoyl-L-alanyl-D-glutamyl-6-carboxy-L-lysyl-D-alanyl- D-alanine <-> UMP + Undecaprenyl-diphospho-N-acetylmuramoyl-L-alanyl-D-glutamyl-meso-2-6-diaminopimeloyl-D-alanyl-D-alanine | cytosol | 2.7.8.13 | - | -
rxn03408: UDP-N-acetylglucosamine-N-acetylmuramyl-(pentapeptide)pyrophosphoryl-undecaprenol N-acetylglucosamine transferase | UDP-N-acetylglucosamine + Undecaprenyl-diphospho-N-acetylmuramoyl-L-alanyl-D-glutamyl-meso-2-6-diaminopimeloyl-D-alanyl-D-alanine <-> UDP + Undecaprenyl-diphospho-N-acetylmuramoyl--N-acetylglucosamine-L-ala-D-glu-meso-2-6-diaminopimeloyl-D-ala-D-ala | cytosol | 2.4.1.227 | - | -
rxn03933: UDP-N-acetylglucosamine-N-acetylmuramyl-(pentapeptide)pyrophosphoryl-undecaprenol N-acetylglucosamine transferase | UDP-N-acetylglucosamine + MurAc(oyl-L-Ala-D-gamma-Glu-L-Lys-D-Ala-D-Ala)-diphospho- undecaprenol <-> UDP + Undecaprenyl-diphospho-N-acetylmuramoyl-(N-acetylglucosamine)-L-alanyl-gamma-D-glutamyl-L-lysyl-D-alanyl-D-alanine | cytosol | 2.4.1.227 | - | -
rxn03407: Undecaprenyl-diphospho-N-acetylmuramoyl-(N-acetylglucosamine)- | ATP + NH3 + Undecaprenyl-diphospho-N-acetylmuramoyl-(N-acetylglucosamine)-L-alanyl-gamma-D-glutamyl-L-lysyl-D-alanyl-D-alanine -> ADP + Phosphate + H+ + Undecaprenyl-diphospho-N-acetylmuramoyl-(N-acetylglucosamine)-L-alanyl-D-isoglutaminyl-L-lysyl-D-alanyl-D-alanine | cytosol | 6.3.1.2 | - | -
rxn03901: Undecaprenyl-diphosphate phosphohydrolase | H2O + Bactoprenyl diphosphate -> Phosphate + H+ + Undecaprenylphosphate | cytosol | 3.6.1.27 | - | -